Pathway: Vitamin B6 metabolism - Lysinibacillus agricola
KEGG pathway lagr00750
Organism: Lysinibacillus agricola (Prokaryotes > Bacteria > Bacilli > Lysinibacillus)
Derived from the reference map by orthology, which does not show that the pathway is active here.
Class: Metabolism > Metabolism of cofactors and vitamins

[Reactions]
* 2-Oxo-3-hydroxy-4-phosphobutanoate <=> O-Phospho-4-hydroxy-L-threonine. O-Phospho-4-hydroxy-L-threonine + 2-Oxoglutarate <=> 2-Oxo-3-hydroxy-4-phosphobutanoate + L-Glutamate (R05085, EC 2.6.1.52). Catalysed by phosphoserine aminotransferase: serC (FJQ98_18995).
* D-Ribose 5-phosphate + D-Glyceraldehyde 3-phosphate + L-Glutamine => Pyridoxal phosphate. D-Ribose 5-phosphate + D-Glyceraldehyde 3-phosphate + L-Glutamine <=> Pyridoxal phosphate + L-Glutamate + 3 H2O + Orthophosphate (R10089, EC 4.3.3.6). Catalysed by pyridoxal 5'-phosphate synthase pdxS subunit: pdxS (FJQ98_00105); pyridoxal 5'-phosphate synthase pdxT subunit: pdxT (FJQ98_00110).
* O-Phospho-4-hydroxy-L-threonine => 4-Hydroxy-L-threonine. O-Phospho-4-hydroxy-L-threonine + H2O <=> 4-Hydroxy-L-threonine + Orthophosphate (R05086, EC 4.2.3.1). Catalysed by threonine synthase: thrC (FJQ98_11120), FJQ98_23990.

[Modules complete in this genome]
* Pyridoxal phosphate biosynthesis, R5P + glyceraldehyde-3P + glutamine => pyridoxal-P (M00916)
